Organism: Aeromicrobium yanjiei. Proteins placed by automatic annotation (unreviewed entries).

Member: glycerol-3-phosphate dehydrogenase [NAD(P)(+)] (EC 1.1.1.94); glycerol-3-phosphate dehydrogenase (NAD(+)) (EC 1.1.1.8). Genes: gpsA (GEV26_05970, A0A5Q2MGW9)
  sn-glycerol 3-phosphate + NAD(+) = dihydroxyacetone phosphate + NADH + H(+) [RHEA:11092]
  sn-glycerol 3-phosphate + NADP(+) = dihydroxyacetone phosphate + NADPH + H(+) [RHEA:11096]

Pathway: glycerophospholipid metabolism (membrane lipid metabolism) in Aeromicrobium yanjiei.
